Thecc1EG043357 targets
Theobroma cacao, PlantRegMap

Method: promoter scan with the factor's binding motif, no further support

Genes with the motif in their promoter (647):
Thecc1EG035350 Thecc1EG008841 Thecc1EG007281 Thecc1EG040776 Thecc1EG012187 Thecc1EG006938 Thecc1EG000583 Thecc1EG025447 Thecc1EG011471 Thecc1EG025275 Thecc1EG042169 Thecc1EG030821 Thecc1EG033901 Thecc1EG026423 Thecc1EG022023 Thecc1EG026434 Thecc1EG016999 Thecc1EG042471 Thecc1EG030406 Thecc1EG002784 Thecc1EG045312 Thecc1EG015695 Thecc1EG037910 Thecc1EG004982 Thecc1EG011909
Thecc1EG005992 Thecc1EG006458 Thecc1EG017280 Thecc1EG031075 Thecc1EG020813 Thecc1EG047025 Thecc1EG001169 Thecc1EG017703 Thecc1EG010968 Thecc1EG030694 Thecc1EG011732 Thecc1EG007497 Thecc1EG000326 Thecc1EG022096 Thecc1EG015172 Thecc1EG016534 Thecc1EG004012 Thecc1EG043225 Thecc1EG030583 Thecc1EG009148 Thecc1EG014820 Thecc1EG020438 Thecc1EG024651 Thecc1EG029246 Thecc1EG004032
Thecc1EG008117 Thecc1EG022724 Thecc1EG011908 Thecc1EG016630 Thecc1EG029761 Thecc1EG021792 Thecc1EG036772 Thecc1EG026360 Thecc1EG036862 Thecc1EG000219 Thecc1EG041911 Thecc1EG015953 Thecc1EG016033 Thecc1EG028611 Thecc1EG041780 Thecc1EG012073 Thecc1EG025504 Thecc1EG041038 Thecc1EG003239 Thecc1EG015112 Thecc1EG016180 Thecc1EG011718 Thecc1EG020959 Thecc1EG015398 Thecc1EG031369
Thecc1EG034774 Thecc1EG004202 Thecc1EG035981 Thecc1EG036344 Thecc1EG000030 Thecc1EG025707 Thecc1EG029234 Thecc1EG000103 Thecc1EG013965 Thecc1EG016574 Thecc1EG020202 Thecc1EG005991 Thecc1EG031286 Thecc1EG011293 Thecc1EG000537 Thecc1EG007000 Thecc1EG037290 Thecc1EG014924 Thecc1EG001253 Thecc1EG033793 Thecc1EG013376 Thecc1EG011289 Thecc1EG000740 Thecc1EG036999 Thecc1EG011493
Thecc1EG005680 Thecc1EG002852 Thecc1EG012062 Thecc1EG021535 Thecc1EG006112 Thecc1EG018528 Thecc1EG046286 Thecc1EG022244 Thecc1EG011727 Thecc1EG035241 Thecc1EG006175 Thecc1EG043331 Thecc1EG029589 Thecc1EG019997 Thecc1EG047093 Thecc1EG011146 Thecc1EG036249 Thecc1EG016576 Thecc1EG000367 Thecc1EG016670 Thecc1EG028083 Thecc1EG036926 Thecc1EG006819 Thecc1EG029916 Thecc1EG005032
Thecc1EG005698 Thecc1EG039611 Thecc1EG045131 Thecc1EG024559 Thecc1EG024694 Thecc1EG029343 Thecc1EG043681 Thecc1EG019591 Thecc1EG033771 Thecc1EG015161 Thecc1EG035026 Thecc1EG022097 Thecc1EG027257 Thecc1EG000371 Thecc1EG036916 Thecc1EG021530 Thecc1EG031493 Thecc1EG033153 Thecc1EG026659 Thecc1EG027824 Thecc1EG011621 Thecc1EG020454 Thecc1EG005109 Thecc1EG029994 Thecc1EG010571
Thecc1EG021135 Thecc1EG008614 Thecc1EG023487 Thecc1EG025221 Thecc1EG043357 Thecc1EG030389 Thecc1EG042529 Thecc1EG003990 Thecc1EG005203 Thecc1EG009231 Thecc1EG021205 Thecc1EG046081 Thecc1EG041755 Thecc1EG015785 Thecc1EG011465 Thecc1EG046802 Thecc1EG041815 Thecc1EG006836 Thecc1EG005925 Thecc1EG029341 Thecc1EG014348 Thecc1EG036542 Thecc1EG029798 Thecc1EG038414 Thecc1EG032404
Thecc1EG015711 Thecc1EG009636 Thecc1EG005236 Thecc1EG021719 Thecc1EG015995 Thecc1EG017063 Thecc1EG032320 Thecc1EG007067 Thecc1EG019803 Thecc1EG042510 Thecc1EG031579 Thecc1EG001231 Thecc1EG007595 Thecc1EG005514 Thecc1EG008859 Thecc1EG012353 Thecc1EG034191 Thecc1EG036194 Thecc1EG011731 Thecc1EG046772 Thecc1EG024168 Thecc1EG007203 Thecc1EG033543 Thecc1EG040402 Thecc1EG000738
Thecc1EG045664 Thecc1EG005102 Thecc1EG006939 Thecc1EG006989 Thecc1EG021979 Thecc1EG012788 Thecc1EG033964 Thecc1EG040462 Thecc1EG021655 Thecc1EG037854 Thecc1EG021682 Thecc1EG018907 Thecc1EG006253 Thecc1EG043762 Thecc1EG040719 Thecc1EG042525 Thecc1EG038004 Thecc1EG015194 Thecc1EG035363 Thecc1EG013099 Thecc1EG031335 Thecc1EG033480 Thecc1EG000358 Thecc1EG027019 Thecc1EG033902
Thecc1EG001255 Thecc1EG046023 Thecc1EG018081 Thecc1EG004373 Thecc1EG042734 Thecc1EG014967 Thecc1EG039125 Thecc1EG021685 Thecc1EG042576 Thecc1EG019608 Thecc1EG012308 Thecc1EG022509 Thecc1EG020744 Thecc1EG030548 Thecc1EG038296 Thecc1EG011440 Thecc1EG007109 Thecc1EG012072 Thecc1EG026837 Thecc1EG008289 Thecc1EG035180 Thecc1EG033268 Thecc1EG034652 Thecc1EG037590 Thecc1EG045597
Thecc1EG012485 Thecc1EG033363 Thecc1EG006547 Thecc1EG032105 Thecc1EG020691 Thecc1EG015162 Thecc1EG005774 Thecc1EG016535 Thecc1EG039018 Thecc1EG008173 Thecc1EG029241 Thecc1EG031819 Thecc1EG010029 Thecc1EG010767 Thecc1EG034217 Thecc1EG014723 Thecc1EG018671 Thecc1EG000672 Thecc1EG041899 Thecc1EG007623 Thecc1EG027375 Thecc1EG030665 Thecc1EG002695 Thecc1EG021011 Thecc1EG004548
Thecc1EG021566 Thecc1EG019840 Thecc1EG026234 Thecc1EG008358 Thecc1EG005885 Thecc1EG015685 Thecc1EG020196 Thecc1EG025927 Thecc1EG006964 Thecc1EG030658 Thecc1EG008421 Thecc1EG029205 Thecc1EG005287 Thecc1EG016677 Thecc1EG001427 Thecc1EG019113 Thecc1EG040898 Thecc1EG034689 Thecc1EG010144 Thecc1EG030398 Thecc1EG014612 Thecc1EG041992 Thecc1EG038855 Thecc1EG038160 Thecc1EG029643
Thecc1EG028911 Thecc1EG005679 Thecc1EG004783 Thecc1EG045491 Thecc1EG021353 Thecc1EG005757 Thecc1EG021593 Thecc1EG012240 Thecc1EG014407 Thecc1EG020518 Thecc1EG039201 Thecc1EG034044 Thecc1EG035202 Thecc1EG007594 Thecc1EG002850 Thecc1EG031904 Thecc1EG005252 Thecc1EG017076 Thecc1EG031331 Thecc1EG029844 Thecc1EG038159 Thecc1EG016158 Thecc1EG000105 Thecc1EG040694 Thecc1EG046688
Thecc1EG041086 Thecc1EG041991 Thecc1EG036493 Thecc1EG014681 Thecc1EG043097 Thecc1EG031883 Thecc1EG014796 Thecc1EG004140 Thecc1EG021020 Thecc1EG011989 Thecc1EG042202 Thecc1EG030192 Thecc1EG016503 Thecc1EG011670 Thecc1EG019519 Thecc1EG014018 Thecc1EG020568 Thecc1EG019808 Thecc1EG014673 Thecc1EG034046 Thecc1EG032424 Thecc1EG036343 Thecc1EG028508 Thecc1EG028982 Thecc1EG017473
Thecc1EG043209 Thecc1EG033795 Thecc1EG009274 Thecc1EG040707 Thecc1EG013518 Thecc1EG041137 Thecc1EG006981 Thecc1EG021681 Thecc1EG005934 Thecc1EG001856 Thecc1EG046798 Thecc1EG015992 Thecc1EG020303 Thecc1EG034702 Thecc1EG018258 Thecc1EG024059 Thecc1EG034454 Thecc1EG041861 Thecc1EG037683 Thecc1EG003987 Thecc1EG000241 Thecc1EG042826 Thecc1EG007313 Thecc1EG020506 Thecc1EG013664
Thecc1EG015191 Thecc1EG000699 Thecc1EG036396 Thecc1EG025929 Thecc1EG041821 Thecc1EG025247 Thecc1EG012438 Thecc1EG035691 Thecc1EG025938 Thecc1EG044263 Thecc1EG042170 Thecc1EG015986 Thecc1EG016928 Thecc1EG002035 Thecc1EG025274 Thecc1EG034352 Thecc1EG046123 Thecc1EG015722 Thecc1EG016984 Thecc1EG041487 Thecc1EG007832 Thecc1EG019319 Thecc1EG006914 Thecc1EG003151 Thecc1EG042508
Thecc1EG034481 Thecc1EG000107 Thecc1EG034117 Thecc1EG016636 Thecc1EG003262 Thecc1EG030293 Thecc1EG035364 Thecc1EG022011 Thecc1EG041319 Thecc1EG036199 Thecc1EG016745 Thecc1EG007121 Thecc1EG018672 Thecc1EG046219 Thecc1EG026028 Thecc1EG025064 Thecc1EG027952 Thecc1EG025889 Thecc1EG003849 Thecc1EG004816 Thecc1EG042873 Thecc1EG016973 Thecc1EG028976 Thecc1EG007357 Thecc1EG027816
Thecc1EG031573 Thecc1EG026597 Thecc1EG002551 Thecc1EG010371 Thecc1EG034981 Thecc1EG007853 Thecc1EG031068 Thecc1EG005034 Thecc1EG026385 Thecc1EG039756 Thecc1EG001409 Thecc1EG028876 Thecc1EG043333 Thecc1EG042997 Thecc1EG020827 Thecc1EG007818 Thecc1EG006814 Thecc1EG026538 Thecc1EG028991 Thecc1EG041362 Thecc1EG015528 Thecc1EG035358 Thecc1EG046776 Thecc1EG038825 Thecc1EG028977
Thecc1EG042924 Thecc1EG022850 Thecc1EG005666 Thecc1EG025245 Thecc1EG030195 Thecc1EG032429 Thecc1EG034161 Thecc1EG036753 Thecc1EG031689 Thecc1EG015159 Thecc1EG046152 Thecc1EG033157 Thecc1EG025703 Thecc1EG026298 Thecc1EG032502 Thecc1EG005219 Thecc1EG017248 Thecc1EG011916 Thecc1EG015599 Thecc1EG010500 Thecc1EG001343 Thecc1EG016816 Thecc1EG035613 Thecc1EG015152 Thecc1EG017298
Thecc1EG017299 Thecc1EG031572 Thecc1EG020457 Thecc1EG044358 Thecc1EG005045 Thecc1EG007107 Thecc1EG000310 Thecc1EG026265 Thecc1EG000261 Thecc1EG014659 Thecc1EG020878 Thecc1EG020453 Thecc1EG006649 Thecc1EG010106 Thecc1EG003812 Thecc1EG007285 Thecc1EG019922 Thecc1EG007660 Thecc1EG002457 Thecc1EG005771 Thecc1EG010789 Thecc1EG021611 Thecc1EG020708 Thecc1EG012524 Thecc1EG026399
Thecc1EG020688 Thecc1EG008853 Thecc1EG026312 Thecc1EG024822 Thecc1EG017177 Thecc1EG025747 Thecc1EG044254 Thecc1EG031067 Thecc1EG006749 Thecc1EG020188 Thecc1EG042522 Thecc1EG019796 Thecc1EG007469 Thecc1EG030220 Thecc1EG011699 Thecc1EG014847 Thecc1EG010118 Thecc1EG033550 Thecc1EG010545 Thecc1EG016649 Thecc1EG037212 Thecc1EG026681 Thecc1EG026042 Thecc1EG012322 Thecc1EG005552
Thecc1EG035161 Thecc1EG001938 Thecc1EG042639 Thecc1EG008461 Thecc1EG011014 Thecc1EG022523 Thecc1EG038588 Thecc1EG000739 Thecc1EG020842 Thecc1EG029160 Thecc1EG004717 Thecc1EG034834 Thecc1EG005268 Thecc1EG000774 Thecc1EG029575 Thecc1EG038941 Thecc1EG008635 Thecc1EG046870 Thecc1EG029500 Thecc1EG042020 Thecc1EG003989 Thecc1EG045783 Thecc1EG010256 Thecc1EG010477 Thecc1EG035557
Thecc1EG011479 Thecc1EG030460 Thecc1EG019320 Thecc1EG001389 Thecc1EG015153 Thecc1EG029772 Thecc1EG021638 Thecc1EG024932 Thecc1EG037014 Thecc1EG026958 Thecc1EG046799 Thecc1EG011873 Thecc1EG034849 Thecc1EG011366 Thecc1EG016195 Thecc1EG006892 Thecc1EG030014 Thecc1EG005697 Thecc1EG021556 Thecc1EG001595 Thecc1EG013775 Thecc1EG026333 Thecc1EG015485 Thecc1EG035074 Thecc1EG029333
Thecc1EG000106 Thecc1EG021430 Thecc1EG020180 Thecc1EG042428 Thecc1EG002403 Thecc1EG021675 Thecc1EG019464 Thecc1EG034536 Thecc1EG026847 Thecc1EG002214 Thecc1EG034799 Thecc1EG005270 Thecc1EG021021 Thecc1EG016821 Thecc1EG040241 Thecc1EG025510 Thecc1EG045324 Thecc1EG020450 Thecc1EG019609 Thecc1EG000671 Thecc1EG034538 Thecc1EG024013 Thecc1EG003641 Thecc1EG045130 Thecc1EG046317
Thecc1EG025746 Thecc1EG021814 Thecc1EG035027 Thecc1EG035072 Thecc1EG019613 Thecc1EG045450 Thecc1EG020687 Thecc1EG022446 Thecc1EG041805 Thecc1EG024509 Thecc1EG026444 Thecc1EG037911 Thecc1EG007064 Thecc1EG010737 Thecc1EG006982 Thecc1EG028988 Thecc1EG011082 Thecc1EG024897 Thecc1EG019222 Thecc1EG002853 Thecc1EG027447 Thecc1EG039543 Thecc1EG035108 Thecc1EG032450 Thecc1EG025216
Thecc1EG015093 Thecc1EG043260 Thecc1EG019691 Thecc1EG018194 Thecc1EG007966 Thecc1EG019938 Thecc1EG040559 Thecc1EG011671 Thecc1EG024511 Thecc1EG006220 Thecc1EG006325 Thecc1EG007954 Thecc1EG006459 Thecc1EG017472 Thecc1EG016179 Thecc1EG011888 Thecc1EG014292 Thecc1EG014396 Thecc1EG002645 Thecc1EG031077 Thecc1EG008228 Thecc1EG011848
